# Carbon fixation pathways in prokaryotes - Halorubrum ezzemoulense
KEGG pathway hezz00720
Organism: Halorubrum ezzemoulense (Prokaryotes > Archaea > Methanobacteriota > Halorubrum)
Projected from a reference pathway through KEGG orthologs, so not all of it need apply to this organism.
Class: Metabolism > Energy metabolism

[Reductive citrate cycle (Arnon-Buchanan cycle) (module M00173, partly present)]
Step 1: Acetyl-CoA => Pyruvate. 2 Reduced ferredoxin + Acetyl-CoA + CO2 + 2 H+ <=> 2 Oxidized ferredoxin + Pyruvate + CoA (R01196, EC 1.2.7.1, 1.2.7.11). Catalysed by pyruvate ferredoxin oxidoreductase alpha subunit: EO776_04895; pyruvate ferredoxin oxidoreductase beta subunit: EO776_04890; 2-oxoglutarate/2-oxoacid ferredoxin oxidoreductase subunit alpha: EO776_04770; 2-oxoglutarate/2-oxoacid ferredoxin oxidoreductase subunit beta: EO776_16670, EO776_04765.
Step 2: Pyruvate => Phosphoenolpyruvate. ATP + Pyruvate + H2O <=> AMP + Phosphoenolpyruvate + Orthophosphate (R00199, EC 2.7.9.2). Catalysed by pyruvate, water dikinase: EO776_04070.
Step 3: Phosphoenolpyruvate => Oxaloacetate. Orthophosphate + Oxaloacetate <=> H2O + Phosphoenolpyruvate + CO2 (R00345, EC 4.1.1.31). Catalysed by phosphoenolpyruvate carboxylase: EO776_12870.
Step 4: Oxaloacetate => (S)-Malate. (S)-Malate + NAD+ <=> Oxaloacetate + NADH + H+ (R00342, EC 1.1.1.37). Catalysed by malate dehydrogenase: EO776_15360.
Step 5: (S)-Malate <=> Fumarate. (S)-Malate <=> Fumarate + H2O (R01082, EC 4.2.1.2). Catalysed by fumarate hydratase, class II: EO776_08180.
Step 6: Fumarate <=> Succinate. Quinone + Succinate <=> Hydroquinone + Fumarate (R02164, EC 1.3.5.1). Catalysed by succinate dehydrogenase flavoprotein subunit: EO776_15200, EO776_12065; succinate dehydrogenase iron-sulfur subunit: EO776_12070; succinate dehydrogenase cytochrome b subunit: sdhC (EO776_12080); succinate dehydrogenase membrane anchor subunit: EO776_12075.
Step 7: Succinate => Succinyl-CoA. ATP + Succinate + CoA <=> ADP + Orthophosphate + Succinyl-CoA (R00405, EC 6.2.1.5). Catalysed by succinyl-CoA synthetase alpha subunit: sucD (EO776_08165); succinyl-CoA synthetase beta subunit: EO776_08170.
Step 8: Succinyl-CoA => 2-Oxoglutarate. 2 Reduced ferredoxin + Succinyl-CoA + CO2 + 2 H+ <=> 2 Oxidized ferredoxin + 2-Oxoglutarate + CoA (R01197, EC 1.2.7.11, 1.2.7.3). Catalysed by 2-oxoglutarate/2-oxoacid ferredoxin oxidoreductase subunit alpha: EO776_04770; 2-oxoglutarate/2-oxoacid ferredoxin oxidoreductase subunit beta: EO776_16670, EO776_04765.
Step 9: 2-Oxoglutarate => Isocitrate. Isocitrate + NADP+ <=> 2-Oxoglutarate + CO2 + NADPH + H+ (R00267, EC 1.1.1.42). Catalysed by isocitrate dehydrogenase: icd (EO776_12950).
Step 10: Isocitrate => cis-Aconitate. Isocitrate <=> cis-Aconitate + H2O (R01900, EC 4.2.1.3). Catalysed by aconitate hydratase: EO776_00570.
Step 11: cis-Aconitate => Citrate. Citrate <=> cis-Aconitate + H2O (R01325, EC 4.2.1.3). Catalysed by aconitate hydratase: EO776_00570.
Step 12: Citrate => (3S)-Citryl-CoA. Reaction R01322. No gene is listed for this step.
Step 13: (3S)-Citryl-CoA => Oxaloacetate + Acetyl-CoA. Reaction R00354. No gene is listed for this step.

[Dicarboxylate-hydroxybutyrate cycle (module M00374, partly present)]
Step 1: Acetyl-CoA => Pyruvate. Reaction R01196 (EO776_04895, EO776_04890, EO776_04770, EO776_16670, EO776_04765), as in step 1 of module M00173.
Step 2: Pyruvate => Phosphoenolpyruvate. Reaction R00199 (EO776_04070), as in step 2 of module M00173.
Step 3: Phosphoenolpyruvate => Oxaloacetate. Reaction R00345 (EO776_12870), as in step 3 of module M00173.
Step 4: Oxaloacetate => (S)-Malate. Reaction R00342 (EO776_15360), as in step 4 of module M00173.
Step 5: (S)-Malate <=> Fumarate. Reaction R01082 (EO776_08180), as in step 5 of module M00173.
Step 6: Fumarate <=> Succinate. Reaction R02164 (EO776_15200, EO776_12065, EO776_12070, sdhC, EO776_12075), as in step 6 of module M00173.
Step 7: Succinate => Succinyl-CoA. Reaction R00405 (sucD, EO776_08170), as in step 7 of module M00173.
Step 8: Succinyl-CoA => Succinate semialdehyde. Reaction R09280. No gene is listed for this step.
Step 9: Succinate semialdehyde => 4-Hydroxybutanoic acid. Reaction R09281. No gene is listed for this step.
Step 10: 4-Hydroxybutanoic acid => 4-Hydroxybutyryl-CoA. Reaction R09279. No gene is listed for this step.
Step 11: 4-Hydroxybutyryl-CoA => Crotonoyl-CoA. Reaction R10782. No gene is listed for this step.
Step 12: Crotonoyl-CoA => (S)-3-Hydroxybutanoyl-CoA. (S)-3-Hydroxybutanoyl-CoA <=> Crotonoyl-CoA + H2O (R03026, EC 4.2.1.17). Catalysed by enoyl-CoA hydratase / 3-hydroxyacyl-CoA dehydrogenase: EO776_10850.
Step 13: (S)-3-Hydroxybutanoyl-CoA => Acetoacetyl-CoA. (S)-3-Hydroxybutanoyl-CoA + NAD+ <=> Acetoacetyl-CoA + NADH + H+ (R01975, EC 1.1.1.35). Catalysed by enoyl-CoA hydratase / 3-hydroxyacyl-CoA dehydrogenase: EO776_10850.
Step 14: Acetoacetyl-CoA => Acetyl-CoA. 2 Acetyl-CoA <=> CoA + Acetoacetyl-CoA (R00238, EC 2.3.1.9). Catalysed by acetyl-CoA C-acetyltransferase: EO776_07305, EO776_16200, EO776_04290.

[Further reactions]
* (S)-Methylmalonyl-CoA => (R)-Methylmalonyl-CoA. (R)-Methylmalonyl-CoA <=> (S)-Methylmalonyl-CoA (R02765, EC 5.1.99.1). Catalysed by methylmalonyl-CoA/ethylmalonyl-CoA epimerase: mce (EO776_07345), EO776_16250.
* (R)-Methylmalonyl-CoA <=> Succinyl-CoA (R00833, EC 5.4.99.2). Catalysed by methylmalonyl-CoA mutase, N-terminal domain: EO776_07355, EO776_05550; methylmalonyl-CoA mutase, C-terminal domain: EO776_03235.
* 10-Formyltetrahydrofolate => 5,10-Methenyltetrahydrofolate. 5,10-Methenyltetrahydrofolate + H2O <=> 10-Formyltetrahydrofolate + H+ (R01655, EC 3.5.4.9). Catalysed by methylenetetrahydrofolate dehydrogenase (NADP+) / methenyltetrahydrofolate cyclohydrolase: EO776_10370.
* 5,10-Methenyltetrahydrofolate => 5,10-Methylenetetrahydrofolate. 5,10-Methylenetetrahydrofolate + NADP+ <=> 5,10-Methenyltetrahydrofolate + NADPH (R01220, EC 1.5.1.5). Catalysed by methylenetetrahydrofolate dehydrogenase (NADP+) / methenyltetrahydrofolate cyclohydrolase: EO776_10370.
* Acetate => Acetyl-CoA. ATP + Acetate + CoA <=> AMP + Diphosphate + Acetyl-CoA (R00235, EC 6.2.1.1). Catalysed by acetyl-CoA synthetase: EO776_08075, acs (EO776_07570), acs (EO776_07580).
